Fatty acid synthesis in Gordonia rubripertincta NBRC 101908 (part 1 of 2)
Subsystem of AGORA2 Gordonia rubripertincta NBRC 101908, a genome-scale metabolic model of Gordonia rubripertincta NBRC 101908, version 2.01. It holds 153 reactions and 146 genes.
Reactions are grouped by the subsystem they have in other AGORA2 strains.

- cis-dec-3-enoyl-[acyl-carrier protein] (n-C10:1) + H+ + Malonyl-[acyl-carrier protein] → 3-oxo-cis-dodec-5-enoyl-[acyl-carrier protein] + acyl carrier protein + CO2 in the cytoplasm. 3-oxoacyl-[acyl-carrier-protein] synthase (n-C12:1) (EC 2.3.1.41), no gene assigned.
- cis-dodec-5-enoyl-[acyl-carrier protein] (n-C12:1) + H+ + Malonyl-[acyl-carrier protein] → 3-oxo-cis-myristol-7-eoyl-[acyl-carrier protein] + acyl carrier protein + CO2 in the cytoplasm. 3-oxoacyl-[acyl-carrier-protein] synthase (n-C14:1) (EC 2.3.1.41), no gene assigned.
- H+ + Malonyl-[acyl-carrier protein] + cis-tetradec-7-enoyl-[acyl-carrier protein] (n-C14:1) → 3-oxo-cis-palm-9-eoyl-[acyl-carrier protein] + acyl carrier protein + CO2 in the cytoplasm. 3-oxoacyl-[acyl-carrier-protein] synthase (n-C16:1) (EC 2.3.1.41), no gene assigned.
- H+ + cis-hexadec-9-enoyl-[acyl-carrier protein] (n-C16:1) + Malonyl-[acyl-carrier protein] → 3-oxo-cis-vacc-11-enoyl-[acyl-carrier protein] + acyl carrier protein + CO2 in the cytoplasm. 3-oxoacyl-[acyl-carrier-protein] synthase (n-C18:1) (EC 2.3.1.41), no gene assigned.
- 2-methylpropionyl-ACP,isobutyryl-ACP + H+ + Malonyl-[acyl-carrier protein] → 4-methyl-3-oxo-pentanoyl-ACP + acyl carrier protein + CO2 in the cytoplasm. 2-methylpropionyl-ACPmalonyl-[acyl-carrier-protein] C-acyltransferase (decarboxylating) (EC 2.3.1.41), encoded by (g.23931.CDS.115 or g.23931.CDS.3035) and (g.23931.CDS.4039 or g.23931.CDS.4496).
- 4-methyl-3-oxo-pentanoyl-ACP + H+ + NADPH ⇌ 4-methyl-3-hydroxy-pentanoyl-ACP + NADP+ in the cytoplasm. 4-methyl-3-oxo-pentanoyl-ACPNADP+ oxidoreductase (EC 1.1.1.100), encoded by g.23931.CDS.3489 or g.23931.CDS.1412 or g.23931.CDS.4048 or g.23931.CDS.2466 or g.23931.CDS.3818 or g.23931.CDS.1028 or g.23931.CDS.3611 or g.23931.CDS.4487 or g.23931.CDS.4384 or g.23931.CDS.507 or g.23931.CDS.4191 or g.23931.CDS.110 or g.23931.CDS.4307 or g.23931.CDS.2955 or g.23931.CDS.1299 or g.23931.CDS.768 or g.23931.CDS.2921 or g.23931.CDS.1880 or g.23931.CDS.501 or g.23931.CDS.3399 or g.23931.CDS.4263 or g.23931.CDS.4665 or g.23931.CDS.797 or g.23931.CDS.3764 or g.23931.CDS.3453 or g.23931.CDS.3536 or g.23931.CDS.1591 or g.23931.CDS.835 or g.23931.CDS.256 or g.23931.CDS.3558 or g.23931.CDS.2045.
- 3-methylbutanoyl-ACP,isovaleryl-ACP + H+ + Malonyl-[acyl-carrier protein] → 5-methyl-3-oxo-hexanoyl-ACP + acyl carrier protein + CO2 in the cytoplasm. 3-methylbutanoyl-ACPmalonyl-[acyl-carrier-protein] C-acyltransferase (decarboxylating) (EC 2.3.1.41), encoded by (g.23931.CDS.115 or g.23931.CDS.3035) and (g.23931.CDS.4039 or g.23931.CDS.4496).
- 5-methyl-3-oxo-hexanoyl-ACP + H+ + NADPH ⇌ 5-methyl-3-hydroxy-hexanoyl-ACP + NADP+ in the cytoplasm. 5-methyl-3-oxo-hexanoyl-ACPNADP+ oxidoreductase (EC 1.1.1.100), encoded by g.23931.CDS.3558 or g.23931.CDS.2045 or g.23931.CDS.256 or g.23931.CDS.835 or g.23931.CDS.3536 or g.23931.CDS.1591 or g.23931.CDS.4263 or g.23931.CDS.4665 or g.23931.CDS.797 or g.23931.CDS.3453 or g.23931.CDS.3764 or g.23931.CDS.501 or g.23931.CDS.3399 or g.23931.CDS.1880 or g.23931.CDS.768 or g.23931.CDS.2921 or g.23931.CDS.2955 or g.23931.CDS.1299 or g.23931.CDS.4307 or g.23931.CDS.4191 or g.23931.CDS.110 or g.23931.CDS.4384 or g.23931.CDS.507 or g.23931.CDS.3611 or g.23931.CDS.4487 or g.23931.CDS.3818 or g.23931.CDS.1028 or g.23931.CDS.2466 or g.23931.CDS.1412 or g.23931.CDS.3489 or g.23931.CDS.4048.
- 5-methyl-3-hydroxy-hexanoyl-ACP → 5-methyl-trans-hex-2-enoyl-ACP + H2O in the cytoplasm. 5-methyl-3-hydroxy-hexanoyl-ACP hydro-lyase (EC 4.2.1.59), no gene assigned.
- 5-methyl-trans-hex-2-enoyl-ACP + H+ + NADPH → 5-methyl-hexanoyl-ACP + NADP+ in the cytoplasm. 5mthex2eACP[c][e]:nad[c]P+ oxidoreductase (A-specific) (EC 1.3.1.10), encoded by g.23931.CDS.2325 or g.23931.CDS.583.
- 5-methyl-hexanoyl-ACP + H+ + Malonyl-[acyl-carrier protein] → 7-methyl-3-oxo-octanoyl-ACP + acyl carrier protein + CO2 in the cytoplasm. 5-methyl-hexanoyl-ACPmalonyl-[acyl-carrier-protein] C-acyltransferase (decarboxylating) (EC 2.3.1.41), encoded by (g.23931.CDS.4039 or g.23931.CDS.4496) and (g.23931.CDS.3035 or g.23931.CDS.115).
- 7-methyl-3-oxo-octanoyl-ACP + H+ + NADPH ⇌ 7-methyl-3-hydroxy-octanoyl-ACP + NADP+ in the cytoplasm. 7-methyl-3-oxo-octanoyl-ACPNADP+ oxidoreductase (EC 1.1.1.100), encoded by g.23931.CDS.1412 or g.23931.CDS.3489 or g.23931.CDS.4048 or g.23931.CDS.3611 or g.23931.CDS.4487 or g.23931.CDS.3818 or g.23931.CDS.1028 or g.23931.CDS.2466 or g.23931.CDS.4191 or g.23931.CDS.110 or g.23931.CDS.4384 or g.23931.CDS.507 or g.23931.CDS.1299 or g.23931.CDS.2955 or g.23931.CDS.4307 or g.23931.CDS.2921 or g.23931.CDS.768 or g.23931.CDS.4263 or g.23931.CDS.4665 or g.23931.CDS.797 or g.23931.CDS.3764 or g.23931.CDS.3453 or g.23931.CDS.501 or g.23931.CDS.1880 or g.23931.CDS.3399 or g.23931.CDS.1591 or g.23931.CDS.3536 or g.23931.CDS.3558 or g.23931.CDS.2045 or g.23931.CDS.835 or g.23931.CDS.256.
- 7-methyl-3-hydroxy-octanoyl-ACP → 7-methyl-trans-oct-2-enoyl-ACP + H2O in the cytoplasm. 7-methyl-3-hydroxy-octanoyl-ACP hydro-lyase (EC 4.2.1.59), no gene assigned.
- 7-methyl-trans-oct-2-enoyl-ACP + H+ + NADPH → 7-methyl-octanoyl-ACP + NADP+ in the cytoplasm. 7mtoct2eACP[c][e]:nad[c]P+ oxidoreductase (A-specific) (EC 1.3.1.10), encoded by g.23931.CDS.583 or g.23931.CDS.2325.
- 7-methyl-octanoyl-ACP + H+ + Malonyl-[acyl-carrier protein] → 9-methyl-3-oxo-decanoyl-ACP + acyl carrier protein + CO2 in the cytoplasm. 7-methyl-octanoyl-ACPmalonyl-[acyl-carrier-protein] C-acyltransferase (decarboxylating) (EC 2.3.1.41), encoded by (g.23931.CDS.115 or g.23931.CDS.3035) and (g.23931.CDS.4496 or g.23931.CDS.4039).
- 9-methyl-3-oxo-decanoyl-ACP + H+ + NADPH ⇌ 9-methyl-3-hydroxy-decanoyl-ACP + NADP+ in the cytoplasm. 9-methyl-3-oxo-decanoyl-ACPNADP+ oxidoreductase (EC 1.1.1.100), encoded by g.23931.CDS.4191 or g.23931.CDS.110 or g.23931.CDS.4384 or g.23931.CDS.507 or g.23931.CDS.2955 or g.23931.CDS.1299 or g.23931.CDS.4307 or g.23931.CDS.1412 or g.23931.CDS.3489 or g.23931.CDS.4048 or g.23931.CDS.3611 or g.23931.CDS.4487 or g.23931.CDS.2466 or g.23931.CDS.3818 or g.23931.CDS.1028 or g.23931.CDS.3536 or g.23931.CDS.1591 or g.23931.CDS.3558 or g.23931.CDS.2045 or g.23931.CDS.256 or g.23931.CDS.835 or g.23931.CDS.768 or g.23931.CDS.2921 or g.23931.CDS.4263 or g.23931.CDS.4665 or g.23931.CDS.3764 or g.23931.CDS.797 or g.23931.CDS.3453 or g.23931.CDS.3399 or g.23931.CDS.501 or g.23931.CDS.1880.
- 9-methyl-3-hydroxy-decanoyl-ACP → 9-methyl-trans-dec-2-enoyl-ACP + H2O in the cytoplasm. 9-methyl-3-hydroxy-decanoyl-ACP hydro-lyase (EC 4.2.1.59), no gene assigned.
- 9-methyl-trans-dec-2-enoyl-ACP + H+ + NADPH → 9-methyl-decanoyl-ACP + NADP+ in the cytoplasm. 9mtdec2eACP[c][e]:nad[c]P+ oxidoreductase (A-specific (EC 1.3.1.10), encoded by g.23931.CDS.583 or g.23931.CDS.2325.
- 9-methyl-decanoyl-ACP + H+ + Malonyl-[acyl-carrier protein] → 11-methyl-3-oxo-dodecanoyl-ACP + acyl carrier protein + CO2 in the cytoplasm. 9-methyl-decanoyl-ACPmalonyl-[acyl-carrier-protein] C-acyltransferase (decarboxylating) (EC 2.3.1.41), encoded by (g.23931.CDS.4039 or g.23931.CDS.4496) and (g.23931.CDS.115 or g.23931.CDS.3035).
- 11-methyl-3-oxo-dodecanoyl-ACP + H+ + NADPH ⇌ 11-methyl-3-hydroxy-dodecanoyl-ACP + NADP+ in the cytoplasm. 11-methyl-3-oxo-dodecanoyl-ACPNADP+ oxidoreductase (EC 1.1.1.100), encoded by g.23931.CDS.256 or g.23931.CDS.835 or g.23931.CDS.3558 or g.23931.CDS.2045 or g.23931.CDS.3536 or g.23931.CDS.1591 or g.23931.CDS.3399 or g.23931.CDS.501 or g.23931.CDS.1880 or g.23931.CDS.4263 or g.23931.CDS.4665 or g.23931.CDS.797 or g.23931.CDS.3764 or g.23931.CDS.3453 or g.23931.CDS.768 or g.23931.CDS.2921 or g.23931.CDS.4307 or g.23931.CDS.1299 or g.23931.CDS.2955 or g.23931.CDS.4384 or g.23931.CDS.507 or g.23931.CDS.4191 or g.23931.CDS.110 or g.23931.CDS.1028 or g.23931.CDS.3818 or g.23931.CDS.2466 or g.23931.CDS.3611 or g.23931.CDS.4487 or g.23931.CDS.1412 or g.23931.CDS.3489 or g.23931.CDS.4048.
- 11-methyl-3-hydroxy-dodecanoyl-ACP → 11-methyl-trans-dodec-2-enoyl-ACP + H2O in the cytoplasm. 11-methyl-3-hydroxy-dodecanoyl-ACP hydro-lyase (EC 4.2.1.59), no gene assigned.
- 11-methyl-trans-dodec-2-enoyl-ACP + H+ + NADPH → 11-methyl-dodecanoyl-ACP + NADP+ in the cytoplasm. 11mtddec2eACP[c][e]:nad[c]P+ oxidoreductase (A-specific) (EC 1.3.1.10), encoded by g.23931.CDS.583 or g.23931.CDS.2325.
- 11-methyl-dodecanoyl-ACP + H+ + Malonyl-[acyl-carrier protein] → 13-methyl-3-oxo-tetra-decanoyl-ACP + acyl carrier protein + CO2 in the cytoplasm. 11-methyl-dodecanoyl-ACPmalonyl-[acyl-carrier-protein] C-acyltransferase (decarboxylating) (EC 2.3.1.41), encoded by (g.23931.CDS.3035 or g.23931.CDS.115) and (g.23931.CDS.4496 or g.23931.CDS.4039).
- 13-methyl-3-oxo-tetra-decanoyl-ACP + H+ + NADPH ⇌ 13-methyl-3-hydroxy-tetra-decanoyl-ACP + NADP+ in the cytoplasm. 13-methyl-3-oxo-tetra-decanoyl-ACPNADP+ oxidoreductase (EC 1.1.1.100), encoded by g.23931.CDS.2466 or g.23931.CDS.3818 or g.23931.CDS.1028 or g.23931.CDS.4487 or g.23931.CDS.3611 or g.23931.CDS.4048 or g.23931.CDS.1412 or g.23931.CDS.3489 or g.23931.CDS.4307 or g.23931.CDS.2955 or g.23931.CDS.1299 or g.23931.CDS.507 or g.23931.CDS.4384 or g.23931.CDS.110 or g.23931.CDS.4191 or g.23931.CDS.3399 or g.23931.CDS.501 or g.23931.CDS.1880 or g.23931.CDS.797 or g.23931.CDS.3453 or g.23931.CDS.3764 or g.23931.CDS.4263 or g.23931.CDS.4665 or g.23931.CDS.2921 or g.23931.CDS.768 or g.23931.CDS.256 or g.23931.CDS.835 or g.23931.CDS.2045 or g.23931.CDS.3558 or g.23931.CDS.1591 or g.23931.CDS.3536.
- 13-methyl-3-hydroxy-tetra-decanoyl-ACP → 13-methyl-trans-tetra-dec-2-enoyl-ACP + H2O in the cytoplasm. 13-methyl-3-hydroxy-tetra-decanoyl-ACP hydro-lyase (EC 4.2.1.59), no gene assigned.
- 13-methyl-trans-tetra-dec-2-enoyl-ACP + H+ + NADPH → 13-methyl-tetra-decanoyl-ACP + NADP+ in the cytoplasm. 13mtmrs2eACP[c][e]:nad[c]P+ oxidoreductase (A-specific) (EC 1.3.1.10), encoded by g.23931.CDS.2325 or g.23931.CDS.583.
- 13-methyl-tetra-decanoyl-ACP + H+ + Malonyl-[acyl-carrier protein] → 15-methyl-3-oxo-hexa-decanoyl-ACP + acyl carrier protein + CO2 in the cytoplasm. 13-methyl-tetra-decanoyl-ACPmalonyl-[acyl-carrier-protein] C-acyltransferase (decarboxylating) (EC 2.3.1.41), encoded by (g.23931.CDS.3035 or g.23931.CDS.115) and (g.23931.CDS.4496 or g.23931.CDS.4039).
- 15-methyl-3-oxo-hexa-decanoyl-ACP + H+ + NADPH ⇌ 15-methyl-3-hydroxy-hexa-decanoyl-ACP + NADP+ in the cytoplasm. 15-methyl-3-oxo-hexa-decanoyl-ACPNADP+ oxidoreductase (EC 1.1.1.100), encoded by g.23931.CDS.3489 or g.23931.CDS.1412 or g.23931.CDS.4048 or g.23931.CDS.3611 or g.23931.CDS.4487 or g.23931.CDS.1028 or g.23931.CDS.3818 or g.23931.CDS.2466 or g.23931.CDS.4191 or g.23931.CDS.110 or g.23931.CDS.4384 or g.23931.CDS.507 or g.23931.CDS.1299 or g.23931.CDS.2955 or g.23931.CDS.4307 or g.23931.CDS.768 or g.23931.CDS.2921 or g.23931.CDS.4665 or g.23931.CDS.4263 or g.23931.CDS.797 or g.23931.CDS.3764 or g.23931.CDS.3453 or g.23931.CDS.501 or g.23931.CDS.3399 or g.23931.CDS.1880 or g.23931.CDS.3536 or g.23931.CDS.1591 or g.23931.CDS.3558 or g.23931.CDS.2045 or g.23931.CDS.256 or g.23931.CDS.835.
- 15-methyl-3-hydroxy-hexa-decanoyl-ACP → 15-methyl-trans-hexa-dec-2-enoyl-ACP + H2O in the cytoplasm. 15-methyl-3-hydroxy-hexa-decanoyl-ACP hydro-lyase (EC 4.2.1.59), no gene assigned.
- 15-methyl-trans-hexa-dec-2-enoyl-ACP + H+ + NADPH → 15-methyl-hexa-decanoyl-ACP + NADP+ in the cytoplasm. 15mtpalm2eACP[c][e]:nad[c]P+ oxidoreductase (A-specific) (EC 1.3.1.10), encoded by g.23931.CDS.583 or g.23931.CDS.2325.
- 15-methyl-trans-hexa-dec-2-enoyl-ACP + H+ + NADH → 15-methyl-hexa-decanoyl-ACP + NAD+ in the cytoplasm. 15-methyl-trans-hexa-dec-2-enoyl-ACPNAD+ oxidoreductase (A-specific) (EC 1.3.1.9), encoded by g.23931.CDS.107.
- 13-methyl-trans-tetra-dec-2-enoyl-ACP + H+ + NADH → 13-methyl-tetra-decanoyl-ACP + NAD+ in the cytoplasm. 13-methyl-trans-tetra-dec-2-enoyl-ACPNAD+ oxidoreductase (A-specific) (EC 1.3.1.9), encoded by g.23931.CDS.107.
- 11-methyl-trans-dodec-2-enoyl-ACP + H+ + NADH → 11-methyl-dodecanoyl-ACP + NAD+ in the cytoplasm. 11-methyl-trans-dodec-2-enoyl-ACPNAD+ oxidoreductase (A-specific) (EC 1.3.1.9), encoded by g.23931.CDS.107.
- 9-methyl-trans-dec-2-enoyl-ACP + H+ + NADH → 9-methyl-decanoyl-ACP + NAD+ in the cytoplasm. 9-methyl-trans-dec-2-enoyl-ACPNAD+ oxidoreductase (A-specific) (EC 1.3.1.9), encoded by g.23931.CDS.107.
- 7-methyl-trans-oct-2-enoyl-ACP + H+ + NADH → 7-methyl-octanoyl-ACP + NAD+ in the cytoplasm. 7-methyl-trans-oct-2-enoyl-ACPNAD+ oxidoreductase (A-specific) (EC 1.3.1.9), encoded by g.23931.CDS.107.
- 5-methyl-trans-hex-2-enoyl-ACP + H+ + NADH → 5-methyl-hexanoyl-ACP + NAD+ in the cytoplasm. 5-methyl-trans-hex-2-enoyl-ACPNAD+ oxidoreductase (A-specific) (EC 1.3.1.9), encoded by g.23931.CDS.107.
- 2-methylbutanoyl-ACP,2-methylbutyryl-ACP + H+ + Malonyl-[acyl-carrier protein] → 4-methyl-3-oxo-hexanoyl-ACP + acyl carrier protein + CO2 in the cytoplasm. 4-methyl-3-oxo-hexanoyl-ACPmalonyl-[acyl-carrier-protein] C-acyltransferase (decarboxylating) (EC 2.3.1.41), encoded by (g.23931.CDS.3035 or g.23931.CDS.115) and (g.23931.CDS.4039 or g.23931.CDS.4496).
- 4-methyl-3-oxo-hexanoyl-ACP + H+ + NADPH ⇌ 4-methyl-3-hydroxy-hexanoyl-ACP + NADP+ in the cytoplasm. 4-methyl-3-oxo-hexanoyl-ACPNADP+ oxidoreductase (EC 1.1.1.100), encoded by g.23931.CDS.4263 or g.23931.CDS.4665 or g.23931.CDS.797 or g.23931.CDS.3453 or g.23931.CDS.3764 or g.23931.CDS.501 or g.23931.CDS.1880 or g.23931.CDS.3399 or g.23931.CDS.2921 or g.23931.CDS.768 or g.23931.CDS.3558 or g.23931.CDS.2045 or g.23931.CDS.256 or g.23931.CDS.835 or g.23931.CDS.3536 or g.23931.CDS.1591 or g.23931.CDS.3611 or g.23931.CDS.4487 or g.23931.CDS.3818 or g.23931.CDS.2466 or g.23931.CDS.1028 or g.23931.CDS.3489 or g.23931.CDS.1412 or g.23931.CDS.4048 or g.23931.CDS.2955 or g.23931.CDS.1299 or g.23931.CDS.4307 or g.23931.CDS.4191 or g.23931.CDS.110 or g.23931.CDS.4384 or g.23931.CDS.507.
- 4-methyl-3-hydroxy-hexanoyl-ACP → 4-methyl-trans-hex-2-enoyl-ACP + H2O in the cytoplasm. 4-methyl-3-hydroxy-hexanoyl-ACP hydro-lyase (EC 4.2.1.59), no gene assigned.
- 4-methyl-trans-hex-2-enoyl-ACP + H+ + NADPH → 4-methyl-hexanoyl-ACP + NADP+ in the cytoplasm. 4mthex2eACP[c][e]:nad[c]P+ oxidoreductase (A-specific) (EC 1.3.1.10), encoded by g.23931.CDS.2325 or g.23931.CDS.583.
- 4-methyl-hexanoyl-ACP + H+ + Malonyl-[acyl-carrier protein] → 6-methyl-3-oxo-octanoyl-ACP + acyl carrier protein + CO2 in the cytoplasm. 4-methyl-hexanoyl-ACPmalonyl-[acyl-carrier-protein] C-acyltransferase (decarboxylating) (EC 2.3.1.41), encoded by (g.23931.CDS.3035 or g.23931.CDS.115) and (g.23931.CDS.4039 or g.23931.CDS.4496).
- 6-methyl-3-oxo-octanoyl-ACP + H+ + NADPH ⇌ 6-methyl-3-hydroxy-octanoyl-ACP + NADP+ in the cytoplasm. 6-methyl-3-oxo-octanoyl-ACPNADP+ oxidoreductase (EC 1.1.1.100), encoded by g.23931.CDS.4384 or g.23931.CDS.507 or g.23931.CDS.4191 or g.23931.CDS.110 or g.23931.CDS.4307 or g.23931.CDS.2955 or g.23931.CDS.1299 or g.23931.CDS.3489 or g.23931.CDS.1412 or g.23931.CDS.4048 or g.23931.CDS.1028 or g.23931.CDS.3818 or g.23931.CDS.2466 or g.23931.CDS.3611 or g.23931.CDS.4487 or g.23931.CDS.3536 or g.23931.CDS.1591 or g.23931.CDS.256 or g.23931.CDS.835 or g.23931.CDS.3558 or g.23931.CDS.2045 or g.23931.CDS.768 or g.23931.CDS.2921 or g.23931.CDS.3399 or g.23931.CDS.501 or g.23931.CDS.1880 or g.23931.CDS.4665 or g.23931.CDS.4263 or g.23931.CDS.797 or g.23931.CDS.3764 or g.23931.CDS.3453.
- 6-methyl-3-hydroxy-octanoyl-ACP → 6-methyl-trans-oct-2-enoyl-ACP + H2O in the cytoplasm. 6-methyl-3-hydroxy-octanoyl-ACP hydro-lyase (EC 4.2.1.59), no gene assigned.
- 6-methyl-trans-oct-2-enoyl-ACP + H+ + NADPH → 6-methyl-octanoyl-ACP + NADP+ in the cytoplasm. 6mtoct2eACP[c][e]:nad[c]P+ oxidoreductase (A-specific) (EC 1.3.1.10), encoded by g.23931.CDS.2325 or g.23931.CDS.583.
- 6-methyl-octanoyl-ACP + H+ + Malonyl-[acyl-carrier protein] → 8-methyl-3-oxo-decanoyl-ACP + acyl carrier protein + CO2 in the cytoplasm. 6-methyl-octanoyl-ACPmalonyl-[acyl-carrier-protein] C-acyltransferase (decarboxylating) (EC 2.3.1.41), encoded by (g.23931.CDS.115 or g.23931.CDS.3035) and (g.23931.CDS.4496 or g.23931.CDS.4039).
- 8-methyl-3-oxo-decanoyl-ACP + H+ + NADPH ⇌ 8-methyl-3-hydroxy-decanoyl-ACP + NADP+ in the cytoplasm. 8-methyl-3-oxo-decanoyl-ACPNADP+ oxidoreductase (EC 1.1.1.100), encoded by g.23931.CDS.3399 or g.23931.CDS.501 or g.23931.CDS.1880 or g.23931.CDS.4263 or g.23931.CDS.4665 or g.23931.CDS.3453 or g.23931.CDS.797 or g.23931.CDS.3764 or g.23931.CDS.768 or g.23931.CDS.2921 or g.23931.CDS.256 or g.23931.CDS.835 or g.23931.CDS.3558 or g.23931.CDS.2045 or g.23931.CDS.3536 or g.23931.CDS.1591 or g.23931.CDS.2466 or g.23931.CDS.3818 or g.23931.CDS.1028 or g.23931.CDS.3611 or g.23931.CDS.4487 or g.23931.CDS.1412 or g.23931.CDS.3489 or g.23931.CDS.4048 or g.23931.CDS.4307 or g.23931.CDS.1299 or g.23931.CDS.2955 or g.23931.CDS.4384 or g.23931.CDS.507 or g.23931.CDS.4191 or g.23931.CDS.110.
- 8-methyl-3-hydroxy-decanoyl-ACP → 8-methyl-trans-dec-2-enoyl-ACP + H2O in the cytoplasm. 8-methyl-3-hydroxy-decanoyl-ACP hydro-lyase (EC 4.2.1.59), no gene assigned.
- 8-methyl-trans-dec-2-enoyl-ACP + H+ + NADPH → 8-methyl-decanoyl-ACP + NADP+ in the cytoplasm. 8mtdec2eACP[c][e]:nad[c]P+ oxidoreductase (A-specific) (EC 1.3.1.10), encoded by g.23931.CDS.2325 or g.23931.CDS.583.
- 8-methyl-decanoyl-ACP + H+ + Malonyl-[acyl-carrier protein] → 10-methyl-3-oxo-dodecanoyl-ACP + acyl carrier protein + CO2 in the cytoplasm. 8-methyl-decanoyl-ACPmalonyl-[acyl-carrier-protein] C-acyltransferase (decarboxylating) (EC 2.3.1.41), encoded by (g.23931.CDS.115 or g.23931.CDS.3035) and (g.23931.CDS.4039 or g.23931.CDS.4496).
- 10-methyl-3-oxo-dodecanoyl-ACP + H+ + NADPH ⇌ 10-methyl-3-hydroxy-dodecanoyl-ACP + NADP+ in the cytoplasm. 10-methyl-3-oxo-dodecanoyl-ACPNADP+ oxidoreductase (EC 1.1.1.100), encoded by g.23931.CDS.1591 or g.23931.CDS.3536 or g.23931.CDS.256 or g.23931.CDS.835 or g.23931.CDS.3558 or g.23931.CDS.2045 or g.23931.CDS.2921 or g.23931.CDS.768 or g.23931.CDS.501 or g.23931.CDS.3399 or g.23931.CDS.1880 or g.23931.CDS.4263 or g.23931.CDS.4665 or g.23931.CDS.3453 or g.23931.CDS.797 or g.23931.CDS.3764 or g.23931.CDS.4384 or g.23931.CDS.507 or g.23931.CDS.4191 or g.23931.CDS.110 or g.23931.CDS.4307 or g.23931.CDS.2955 or g.23931.CDS.1299 or g.23931.CDS.3489 or g.23931.CDS.1412 or g.23931.CDS.4048 or g.23931.CDS.2466 or g.23931.CDS.3818 or g.23931.CDS.1028 or g.23931.CDS.3611 or g.23931.CDS.4487.
- 10-methyl-3-hydroxy-dodecanoyl-ACP → 10-methyl-trans-dodec-2-enoyl-ACP + H2O in the cytoplasm. 10-methyl-3-hydroxy-dodecanoyl-ACP hydro-lyase (EC 4.2.1.59), no gene assigned.
- 10-methyl-trans-dodec-2-enoyl-ACP + H+ + NADPH → 10-methyl-dodecanoyl-ACP + NADP+ in the cytoplasm. 10mtddec2eACP[c][e]:nad[c]P+ oxidoreductase (A-specific) (EC 1.3.1.10), encoded by g.23931.CDS.583 or g.23931.CDS.2325.
- 10-methyl-dodecanoyl-ACP + H+ + Malonyl-[acyl-carrier protein] → 12-methyl-3-oxo-tetra-decanoyl-ACP + acyl carrier protein + CO2 in the cytoplasm. 10-methyl-dodecanoyl-ACPmalonyl-[acyl-carrier-protein] C-acyltransferase (decarboxylating) (EC 2.3.1.41), encoded by (g.23931.CDS.115 or g.23931.CDS.3035) and (g.23931.CDS.4496 or g.23931.CDS.4039).
- 12-methyl-3-oxo-tetra-decanoyl-ACP + H+ + NADPH ⇌ 12-methyl-3-hydroxy-tetra-decanoyl-ACP + NADP+ in the cytoplasm. 12-methyl-3-oxo-tetra-decanoyl-ACPNADP+ oxidoreductase (EC 1.1.1.100), encoded by g.23931.CDS.256 or g.23931.CDS.835 or g.23931.CDS.2045 or g.23931.CDS.3558 or g.23931.CDS.1591 or g.23931.CDS.3536 or g.23931.CDS.1880 or g.23931.CDS.501 or g.23931.CDS.3399 or g.23931.CDS.797 or g.23931.CDS.3453 or g.23931.CDS.3764 or g.23931.CDS.4263 or g.23931.CDS.4665 or g.23931.CDS.768 or g.23931.CDS.2921 or g.23931.CDS.4307 or g.23931.CDS.1299 or g.23931.CDS.2955 or g.23931.CDS.507 or g.23931.CDS.4384 or g.23931.CDS.110 or g.23931.CDS.4191 or g.23931.CDS.2466 or g.23931.CDS.3818 or g.23931.CDS.1028 or g.23931.CDS.4487 or g.23931.CDS.3611 or g.23931.CDS.4048 or g.23931.CDS.1412 or g.23931.CDS.3489.
- 12-methyl-3-hydroxy-tetra-decanoyl-ACP → 12-methyl-trans-tetra-dec-2-enoyl-ACP + H2O in the cytoplasm. 12-methyl-3-hydroxy-tetra-decanoyl-ACP hydro-lyase (EC 4.2.1.59), no gene assigned.
- 12-methyl-trans-tetra-dec-2-enoyl-ACP + H+ + NADPH → 12-methyl-tetra-decanoyl-ACP + NADP+ in the cytoplasm. 12mtmrs2eACP[c][e]:nad[c]P+ oxidoreductase (A-specific) (EC 1.3.1.10), encoded by g.23931.CDS.583 or g.23931.CDS.2325.
- 12-methyl-tetra-decanoyl-ACP + H+ + Malonyl-[acyl-carrier protein] → 14-methyl-3-oxo-hexa-decanoyl-ACP + acyl carrier protein + CO2 in the cytoplasm. 12-methyl-tetra-decanoyl-ACPmalonyl-[acyl-carrier-protein] C-acyltransferase (decarboxylating) (EC 2.3.1.41), encoded by (g.23931.CDS.4039 or g.23931.CDS.4496) and (g.23931.CDS.3035 or g.23931.CDS.115).
- 14-methyl-3-oxo-hexa-decanoyl-ACP + H+ + NADPH ⇌ 14-methyl-3-hydroxy-hexa-decanoyl-ACP + NADP+ in the cytoplasm. 14-methyl-3-oxo-hexa-decanoyl-ACPNADP+ oxidoreductase (EC 1.1.1.100), encoded by g.23931.CDS.3536 or g.23931.CDS.1591 or g.23931.CDS.256 or g.23931.CDS.835 or g.23931.CDS.2045 or g.23931.CDS.3558 or g.23931.CDS.2921 or g.23931.CDS.768 or g.23931.CDS.501 or g.23931.CDS.3399 or g.23931.CDS.1880 or g.23931.CDS.797 or g.23931.CDS.3453 or g.23931.CDS.3764 or g.23931.CDS.4263 or g.23931.CDS.4665 or g.23931.CDS.507 or g.23931.CDS.4384 or g.23931.CDS.110 or g.23931.CDS.4191 or g.23931.CDS.4307 or g.23931.CDS.2955 or g.23931.CDS.1299 or g.23931.CDS.4048 or g.23931.CDS.3489 or g.23931.CDS.1412 or g.23931.CDS.3818 or g.23931.CDS.1028 or g.23931.CDS.2466 or g.23931.CDS.4487 or g.23931.CDS.3611.
- 14-methyl-3-hydroxy-hexa-decanoyl-ACP → 14-methyl-trans-hexa-dec-2-enoyl-ACP + H2O in the cytoplasm. 14-methyl-3-hydroxy-hexa-decanoyl-ACP hydro-lyase (EC 4.2.1.59), no gene assigned.
- 14-methyl-trans-hexa-dec-2-enoyl-ACP + H+ + NADPH → 14-methyl-hexa-decanoyl-ACP + NADP+ in the cytoplasm. 14mtpalm2eACP[c][e]:nad[c]P+ oxidoreductase (A-specific) (EC 1.3.1.10), encoded by g.23931.CDS.2325 or g.23931.CDS.583.
- 14-methyl-trans-hexa-dec-2-enoyl-ACP + H+ + NADH → 14-methyl-hexa-decanoyl-ACP + NAD+ in the cytoplasm. 14-methyl-trans-hexa-dec-2-enoyl-ACPNAD+ oxidoreductase (A-specific) (EC 1.3.1.9), encoded by g.23931.CDS.107.
- 12-methyl-trans-tetra-dec-2-enoyl-ACP + H+ + NADH → 12-methyl-tetra-decanoyl-ACP + NAD+ in the cytoplasm. 12-methyl-trans-tetra-dec-2-enoyl-ACPNAD+ oxidoreductase (A-specific) (EC 1.3.1.9), encoded by g.23931.CDS.107.
- 10-methyl-trans-dodec-2-enoyl-ACP + H+ + NADH → 10-methyl-dodecanoyl-ACP + NAD+ in the cytoplasm. 10-methyl-trans-dodec-2-enoyl-ACPNAD+ oxidoreductase (A-specific) (EC 1.3.1.9), encoded by g.23931.CDS.107.
- 8-methyl-trans-dec-2-enoyl-ACP + H+ + NADH → 8-methyl-decanoyl-ACP + NAD+ in the cytoplasm. 8-methyl-trans-dec-2-enoyl-ACPNAD+ oxidoreductase (A-specific) (EC 1.3.1.9), encoded by g.23931.CDS.107.
- 6-methyl-trans-oct-2-enoyl-ACP + H+ + NADH → 6-methyl-octanoyl-ACP + NAD+ in the cytoplasm. 6-methyl-trans-oct-2-enoyl-ACPNAD+ oxidoreductase (A-specific) (EC 1.3.1.9), encoded by g.23931.CDS.107.
- 4-methyl-trans-hex-2-enoyl-ACP + H+ + NADH → 4-methyl-hexanoyl-ACP + NAD+ in the cytoplasm. 4-methyl-trans-hex-2-enoyl-ACPNAD+ oxidoreductase (A-specific) (EC 1.3.1.9), encoded by g.23931.CDS.107.
- H+ + NADH + trans-Dec-2-enoyl-[acyl-carrier protein] → Decanoyl-ACP (n-C10:0ACP) + NAD+ in the cytoplasm. enoyl-[acyl-carrier-protein] reductase (NADH) (n-C10:0) (EC 1.3.1.9), encoded by g.23931.CDS.107.
- Decanoyl-ACP (n-C10:0ACP) + H+ + Malonyl-[acyl-carrier protein] → 3-Oxododecanoyl-[acyl-carrier protein] + acyl carrier protein + CO2 in the cytoplasm. 3-oxoacyl-[acyl-carrier-protein] synthase (n-C12:0) (EC 2.3.1.41), encoded by (g.23931.CDS.115 or g.23931.CDS.3035) and (g.23931.CDS.4039 or g.23931.CDS.4496).
- 3-Oxododecanoyl-[acyl-carrier protein] + H+ + NADPH ⇌ (R)-3-Hydroxydodecanoyl-[acyl-carrier protein] + NADP+ in the cytoplasm. 3-oxoacyl-[acyl-carrier-protein] reductase (n-C12:0) (EC 1.1.1.100), encoded by g.23931.CDS.1880 or g.23931.CDS.501 or g.23931.CDS.3399 or g.23931.CDS.3453 or g.23931.CDS.797 or g.23931.CDS.3764 or g.23931.CDS.4263 or g.23931.CDS.4665 or g.23931.CDS.768 or g.23931.CDS.2921 or g.23931.CDS.835 or g.23931.CDS.256 or g.23931.CDS.2045 or g.23931.CDS.3558 or g.23931.CDS.1591 or g.23931.CDS.3536 or g.23931.CDS.2466 or g.23931.CDS.3818 or g.23931.CDS.1028 or g.23931.CDS.4487 or g.23931.CDS.3611 or g.23931.CDS.4048 or g.23931.CDS.1412 or g.23931.CDS.3489 or g.23931.CDS.4307 or g.23931.CDS.2955 or g.23931.CDS.1299 or g.23931.CDS.507 or g.23931.CDS.4384 or g.23931.CDS.110 or g.23931.CDS.4191.
- H+ + NADPH + trans-Dec-2-enoyl-[acyl-carrier protein] → Decanoyl-ACP (n-C10:0ACP) + NADP+ in the cytoplasm. enoyl-[acyl-carrier-protein] reductase (NADPH) (n-C10:0) (EC 1.3.1.10), encoded by g.23931.CDS.2325 or g.23931.CDS.583.
- 10-methyl-trans-undec-2-enoyl-ACP + H+ + NADPH → 10-methyl-undecanoyl-ACP + NADP+ in the cytoplasm. 10mtundec2eACP[c][e]:nad[c]P+ oxidoreductase (A-specific) (EC 1.3.1.10), encoded by g.23931.CDS.583 or g.23931.CDS.2325.
- 10-methyl-undecanoyl-ACP + H+ + Malonyl-[acyl-carrier protein] → 12-methyl-3-oxo-tridecanoyl-ACP + acyl carrier protein + CO2 in the cytoplasm. 10-methyl-undecanoyl-ACPmalonyl-[acyl-carrier-protein] C-acyltransferase (decarboxylating) (EC 2.3.1.41), encoded by (g.23931.CDS.4039 or g.23931.CDS.4496) and (g.23931.CDS.115 or g.23931.CDS.3035).
- 12-methyl-3-oxo-tridecanoyl-ACP + H+ + NADPH ⇌ 12-methyl-3-hydroxy-tridecanoyl-ACP + NADP+ in the cytoplasm. 12-methyl-3-oxo-tridecanoyl-ACPNADP+ oxidoreductase (EC 1.1.1.100), encoded by g.23931.CDS.4487 or g.23931.CDS.3611 or g.23931.CDS.1028 or g.23931.CDS.3818 or g.23931.CDS.2466 or g.23931.CDS.4048 or g.23931.CDS.1412 or g.23931.CDS.3489 or g.23931.CDS.1299 or g.23931.CDS.2955 or g.23931.CDS.4307 or g.23931.CDS.110 or g.23931.CDS.4191 or g.23931.CDS.507 or g.23931.CDS.4384 or g.23931.CDS.797 or g.23931.CDS.3453 or g.23931.CDS.3764 or g.23931.CDS.4263 or g.23931.CDS.4665 or g.23931.CDS.3399 or g.23931.CDS.501 or g.23931.CDS.1880 or g.23931.CDS.768 or g.23931.CDS.2921 or g.23931.CDS.2045 or g.23931.CDS.3558 or g.23931.CDS.835 or g.23931.CDS.256 or g.23931.CDS.3536 or g.23931.CDS.1591.
- 10-methyl-trans-undec-2-enoyl-ACP + H+ + NADH → 10-methyl-undecanoyl-ACP + NAD+ in the cytoplasm. 10-methyl-trans-undec-2-enoyl-ACPNAD+ oxidoreductase (A-specific) (EC 1.3.1.9), encoded by g.23931.CDS.107.
- H+ + NADH + trans-Dodec-2-enoyl-[acyl-carrier protein] → Dodecanoyl-ACP (n-C12:0ACP) + NAD+ in the cytoplasm. enoyl-[acyl-carrier-protein] reductase (NADH) (n-C12:0) (EC 1.3.1.9), encoded by g.23931.CDS.107.
- Dodecanoyl-ACP (n-C12:0ACP) + H+ + Malonyl-[acyl-carrier protein] → 3-Oxotetradecanoyl-[acyl-carrier protein] + acyl carrier protein + CO2 in the cytoplasm. 3-oxoacyl-[acyl-carrier-protein] synthase (n-C14:0) (EC 2.3.1.41), encoded by (g.23931.CDS.115 or g.23931.CDS.3035) and (g.23931.CDS.4039 or g.23931.CDS.4496).
- 3-Oxotetradecanoyl-[acyl-carrier protein] + H+ + NADPH ⇌ (R)-3-Hydroxytetradecanoyl-[acyl-carrier protein] + NADP+ in the cytoplasm. 3-oxoacyl-[acyl-carrier-protein] reductase (n-C14:0) (EC 1.1.1.100), encoded by g.23931.CDS.110 or g.23931.CDS.4191 or g.23931.CDS.507 or g.23931.CDS.4384 or g.23931.CDS.2955 or g.23931.CDS.1299 or g.23931.CDS.4307 or g.23931.CDS.4048 or g.23931.CDS.1412 or g.23931.CDS.3489 or g.23931.CDS.4487 or g.23931.CDS.3611 or g.23931.CDS.1028 or g.23931.CDS.3818 or g.23931.CDS.2466 or g.23931.CDS.1591 or g.23931.CDS.3536 or g.23931.CDS.2045 or g.23931.CDS.3558 or g.23931.CDS.256 or g.23931.CDS.835 or g.23931.CDS.2921 or g.23931.CDS.768 or g.23931.CDS.3453 or g.23931.CDS.797 or g.23931.CDS.3764 or g.23931.CDS.4263 or g.23931.CDS.4665 or g.23931.CDS.3399 or g.23931.CDS.501 or g.23931.CDS.1880.
- H+ + NADPH + trans-Dodec-2-enoyl-[acyl-carrier protein] → Dodecanoyl-ACP (n-C12:0ACP) + NADP+ in the cytoplasm. enoyl-[acyl-carrier-protein] reductase (NADPH) (n-C12:0) (EC 1.3.1.10), encoded by g.23931.CDS.2325 or g.23931.CDS.583.
- 12-methyl-trans-tridec-2-enoyl-ACP + H+ + NADPH → 12-methyl-tridecanoyl-ACP + NADP+ in the cytoplasm. 12mttritec2eACP[c][e]:nad[c]P+ oxidoreductase (A-specific) (EC 1.3.1.10), encoded by g.23931.CDS.583 or g.23931.CDS.2325.
- 12-methyl-tridecanoyl-ACP + H+ + Malonyl-[acyl-carrier protein] → 14-methyl-3-oxo-pentadecanoyl-ACP + acyl carrier protein + CO2 in the cytoplasm. 12-methyl-tridecanoyl-ACPmalonyl-[acyl-carrier-protein] C-acyltransferase (decarboxylating) (EC 2.3.1.41), encoded by (g.23931.CDS.4496 or g.23931.CDS.4039) and (g.23931.CDS.3035 or g.23931.CDS.115).
- 14-methyl-3-oxo-pentadecanoyl-ACP + H+ + NADPH ⇌ 14-methyl-3-hydroxy-pentadecanoyl-ACP + NADP+ in the cytoplasm. 14-methyl-3-oxo-pentadecanoyl-ACPNADP+ oxidoreductase (EC 1.1.1.100), encoded by g.23931.CDS.2921 or g.23931.CDS.768 or g.23931.CDS.797 or g.23931.CDS.3764 or g.23931.CDS.3453 or g.23931.CDS.4665 or g.23931.CDS.4263 or g.23931.CDS.1880 or g.23931.CDS.501 or g.23931.CDS.3399 or g.23931.CDS.3536 or g.23931.CDS.1591 or g.23931.CDS.2045 or g.23931.CDS.3558 or g.23931.CDS.256 or g.23931.CDS.835 or g.23931.CDS.4048 or g.23931.CDS.3489 or g.23931.CDS.1412 or g.23931.CDS.4487 or g.23931.CDS.3611 or g.23931.CDS.3818 or g.23931.CDS.2466 or g.23931.CDS.1028 or g.23931.CDS.110 or g.23931.CDS.4191 or g.23931.CDS.507 or g.23931.CDS.4384 or g.23931.CDS.2955 or g.23931.CDS.1299 or g.23931.CDS.4307.
- 12-methyl-trans-tridec-2-enoyl-ACP + H+ + NADH → 12-methyl-tridecanoyl-ACP + NAD+ in the cytoplasm. 12-methyl-trans-tridec-2-enoyl-ACPNAD+ oxidoreductase (A-specific) (EC 1.3.1.9), encoded by g.23931.CDS.107.
- H+ + NADH + trans-Tetradec-2-enoyl-[acyl-carrier protein] → Myristoyl-ACP (n-C14:0ACP) + NAD+ in the cytoplasm. enoyl-[acyl-carrier-protein] reductase (NADH) (n-C14:0) (EC 1.3.1.9), encoded by g.23931.CDS.107.
- H+ + Malonyl-[acyl-carrier protein] + Myristoyl-ACP (n-C14:0ACP) → 3-Oxohexadecanoyl-[acyl-carrier protein] + acyl carrier protein + CO2 in the cytoplasm. 3-oxoacyl-[acyl-carrier-protein] synthase (n-C16:0) (EC 2.3.1.41), encoded by (g.23931.CDS.3035 or g.23931.CDS.115) and (g.23931.CDS.4496 or g.23931.CDS.4039).
- 3-Oxohexadecanoyl-[acyl-carrier protein] + H+ + NADPH ⇌ R-3-hydroxypalmitoyl-[acyl-carrier protein] + NADP+ in the cytoplasm. 3-oxoacyl-[acyl-carrier-protein] reductase (n-C16:0) (EC 1.1.1.100), encoded by g.23931.CDS.4307 or g.23931.CDS.1299 or g.23931.CDS.2955 or g.23931.CDS.4384 or g.23931.CDS.507 or g.23931.CDS.4191 or g.23931.CDS.110 or g.23931.CDS.2466 or g.23931.CDS.3818 or g.23931.CDS.1028 or g.23931.CDS.3611 or g.23931.CDS.4487 or g.23931.CDS.1412 or g.23931.CDS.3489 or g.23931.CDS.4048 or g.23931.CDS.256 or g.23931.CDS.835 or g.23931.CDS.3558 or g.23931.CDS.2045 or g.23931.CDS.1591 or g.23931.CDS.3536 or g.23931.CDS.501 or g.23931.CDS.3399 or g.23931.CDS.1880 or g.23931.CDS.4665 or g.23931.CDS.4263 or g.23931.CDS.3764 or g.23931.CDS.797 or g.23931.CDS.3453 or g.23931.CDS.768 or g.23931.CDS.2921.
- H+ + NADPH + trans-Tetradec-2-enoyl-[acyl-carrier protein] → Myristoyl-ACP (n-C14:0ACP) + NADP+ in the cytoplasm. enoyl-[acyl-carrier-protein] reductase (NADPH) (n-C14:0) (EC 1.3.1.10), encoded by g.23931.CDS.583 or g.23931.CDS.2325.
- 14-methyl-trans-pentadec-2-enoyl-ACP + H+ + NADPH → 14-methyl-pentadecanoyl-ACP + NADP+ in the cytoplasm. 14mtpentdec2eACP[c][e]:nad[c]P+ oxidoreductase (A-specific) (EC 1.3.1.10), encoded by g.23931.CDS.583 or g.23931.CDS.2325.
- 14-methyl-trans-pentadec-2-enoyl-ACP + H+ + NADH → 14-methyl-pentadecanoyl-ACP + NAD+ in the cytoplasm. 14-methyl-trans-pentadec-2-enoyl-ACPNAD+ oxidoreductase (A-specific) (EC 1.3.1.9), encoded by g.23931.CDS.107.
- H+ + NADH + trans-Hexadec-2-enoyl-[acyl-carrier protein] → NAD+ + Palmitoyl-ACP (n-C16:0ACP) in the cytoplasm. enoyl-[acyl-carrier-protein] reductase (NADH) (n-C16:0) (EC 1.3.1.9), encoded by g.23931.CDS.107.
- H+ + Malonyl-[acyl-carrier protein] + Palmitoyl-ACP (n-C16:0ACP) → 3-Oxooctadecanoyl-[acyl-carrier protein] + acyl carrier protein + CO2 in the cytoplasm. 3-oxoacyl-[acyl-carrier-protein] synthase (n-C18:0) (EC 2.3.1.41), encoded by (g.23931.CDS.4496 or g.23931.CDS.4039) and (g.23931.CDS.115 or g.23931.CDS.3035).
- 3-Oxooctadecanoyl-[acyl-carrier protein] + H+ + NADPH ⇌ (R)-3-Hydroxyoctadecanoyl-[acyl-carrier protein] + NADP+ in the cytoplasm. 3-oxoacyl-[acyl-carrier-protein] reductase (n-C18:0) (EC 1.1.1.100), encoded by g.23931.CDS.3611 or g.23931.CDS.4487 or g.23931.CDS.3818 or g.23931.CDS.2466 or g.23931.CDS.1028 or g.23931.CDS.1412 or g.23931.CDS.3489 or g.23931.CDS.4048 or g.23931.CDS.1299 or g.23931.CDS.2955 or g.23931.CDS.4307 or g.23931.CDS.4191 or g.23931.CDS.110 or g.23931.CDS.4384 or g.23931.CDS.507 or g.23931.CDS.4263 or g.23931.CDS.4665 or g.23931.CDS.797 or g.23931.CDS.3764 or g.23931.CDS.3453 or g.23931.CDS.3399 or g.23931.CDS.501 or g.23931.CDS.1880 or g.23931.CDS.768 or g.23931.CDS.2921 or g.23931.CDS.3558 or g.23931.CDS.2045 or g.23931.CDS.256 or g.23931.CDS.835 or g.23931.CDS.3536 or g.23931.CDS.1591.
- H+ + NADPH + trans-Hexadec-2-enoyl-[acyl-carrier protein] → NADP+ + Palmitoyl-ACP (n-C16:0ACP) in the cytoplasm. enoyl-[acyl-carrier-protein] reductase (NADPH) (n-C16:0) (EC 1.3.1.10), encoded by g.23931.CDS.583 or g.23931.CDS.2325.
- H+ + NADH + trans-octadec-2-enoyl-[acyl-carrier protein] → NAD+ + Octadecanoyl-ACP (n-C18:0ACP) in the cytoplasm. enoyl-[acyl-carrier-protein] reductase (NADH) (n-C18:0) (EC 1.3.1.9), encoded by g.23931.CDS.107.
- H+ + NADPH + trans-octadec-2-enoyl-[acyl-carrier protein] → NADP+ + Octadecanoyl-ACP (n-C18:0ACP) in the cytoplasm. enoyl-[acyl-carrier-protein] reductase (NADPH) (n-C18:0) (EC 1.3.1.10), encoded by g.23931.CDS.2325 or g.23931.CDS.583.
- But-2-enoyl-[acyl-carrier protein] + H+ + NADH → Butyryl-ACP (n-C4:0ACP) + NAD+ in the cytoplasm. enoyl-[acyl-carrier-protein] reductase (NADH) (n-C4:0) (EC 1.3.1.9), encoded by g.23931.CDS.107.
- Butyryl-ACP (n-C4:0ACP) + H+ + Malonyl-[acyl-carrier protein] → 3-Oxohexanoyl-[acyl-carrier protein] + acyl carrier protein + CO2 in the cytoplasm. 3-oxoacyl-[acyl-carrier-protein] synthase (n-C6:0) (EC 2.3.1.41), encoded by (g.23931.CDS.4039 or g.23931.CDS.4496) and (g.23931.CDS.115 or g.23931.CDS.3035).
- 3-Oxohexanoyl-[acyl-carrier protein] + H+ + NADPH ⇌ (R)-3-Hydroxyhexanoyl-[acyl-carrier protein] + NADP+ in the cytoplasm. 3-oxoacyl-[acyl-carrier-protein] reductase (n-C6:0) (EC 1.1.1.100), encoded by g.23931.CDS.3399 or g.23931.CDS.501 or g.23931.CDS.1880 or g.23931.CDS.797 or g.23931.CDS.3453 or g.23931.CDS.3764 or g.23931.CDS.4665 or g.23931.CDS.4263 or g.23931.CDS.768 or g.23931.CDS.2921 or g.23931.CDS.835 or g.23931.CDS.256 or g.23931.CDS.2045 or g.23931.CDS.3558 or g.23931.CDS.1591 or g.23931.CDS.3536 or g.23931.CDS.3818 or g.23931.CDS.2466 or g.23931.CDS.1028 or g.23931.CDS.4487 or g.23931.CDS.3611 or g.23931.CDS.4048 or g.23931.CDS.3489 or g.23931.CDS.1412 or g.23931.CDS.4307 or g.23931.CDS.1299 or g.23931.CDS.2955 or g.23931.CDS.507 or g.23931.CDS.4384 or g.23931.CDS.110 or g.23931.CDS.4191.
- But-2-enoyl-[acyl-carrier protein] + H+ + NADPH → Butyryl-ACP (n-C4:0ACP) + NADP+ in the cytoplasm. enoyl-[acyl-carrier-protein] reductase (NADPH) (n-C4:0) (EC 1.3.1.10), encoded by g.23931.CDS.2325 or g.23931.CDS.583.
- 4-methyl-trans-pent-2-enoyl-ACP + H+ + NADPH → 4-methyl-pentanoyl-ACP + NADP+ in the cytoplasm. 4mtpent2eACP[c][e]:nad[c]P+ oxidoreductase (A-specific) (EC 1.3.1.10), encoded by g.23931.CDS.2325 or g.23931.CDS.583.
- 4-methyl-pentanoyl-ACP + H+ + Malonyl-[acyl-carrier protein] → 6-methyl-3-oxo-heptanoyl-ACP + acyl carrier protein + CO2 in the cytoplasm. 4-methyl-pentanoyl-ACPmalonyl-[acyl-carrier-protein] C-acyltransferase (decarboxylating) (EC 2.3.1.41), encoded by (g.23931.CDS.4496 or g.23931.CDS.4039) and (g.23931.CDS.3035 or g.23931.CDS.115).